# Citrate cycle (TCA cycle) - Leucobacter luti
KEGG pathway llut00020
Organism: Leucobacter luti (Prokaryotes > Bacteria > Actinomycetota > Leucobacter)
The steps and any description are KEGG's general ones. This genome's genes are matched to them by orthology.
Class: Metabolism > Carbohydrate metabolism

Citrate cycle, first carbon oxidation, oxaloacetate => 2-oxoglutarate (module M00010, complete in this genome)
Step 1: Oxaloacetate + Acetyl-CoA <=> Citrate. Citrate + CoA <=> Acetyl-CoA + H2O + Oxaloacetate (R00351, EC 2.3.3.1). Catalysed by citrate synthase: K1X41_03690.
Step 2: Citrate <=> Isocitrate. Citrate <=> cis-Aconitate + H2O (R01325, EC 4.2.1.3). Catalysed by aconitate hydratase: acnA (K1X41_01315). Then: Isocitrate <=> cis-Aconitate + H2O (R01900, EC 4.2.1.3). Catalysed by aconitate hydratase: acnA. Alternatively: Citrate <=> Isocitrate (R01324, EC 4.2.1.3). Catalysed by aconitate hydratase: acnA.
Step 3: Isocitrate => 2-Oxoglutarate. Isocitrate + NADP+ <=> Oxalosuccinate + NADPH + H+ (R01899, EC 1.1.1.42). Catalysed by isocitrate dehydrogenase: K1X41_07300. Then: Oxalosuccinate <=> 2-Oxoglutarate + CO2 (R00268, EC 1.1.1.42). Catalysed by isocitrate dehydrogenase: K1X41_07300. Alternatively: Isocitrate + NADP+ <=> 2-Oxoglutarate + CO2 + NADPH + H+ (R00267, EC 1.1.1.42). Catalysed by isocitrate dehydrogenase: K1X41_07300.

Citrate cycle (TCA cycle, Krebs cycle) (module M00009, partly present)
Step 1: Acetyl-CoA + Oxaloacetate <=> Citrate. Reaction R00351 (K1X41_03690), as in step 1 of module M00010.
Step 2: Citrate <=> Isocitrate. Reaction R01325 (acnA), as in step 2 of module M00010. Then: Reaction R01900 (acnA), as in step 2 of module M00010. Alternatively: Reaction R01324 (acnA), as in step 2 of module M00010.
Step 3: Isocitrate => 2-Oxoglutarate. Reaction R01899 (K1X41_07300), as in step 3 of module M00010. Then: Reaction R00268 (K1X41_07300), as in step 3 of module M00010. Alternatively: Reaction R00267 (K1X41_07300), as in step 3 of module M00010.
Step 4: 2-Oxoglutarate + Enzyme N6-(lipoyl)lysine => [Dihydrolipoyllysine-residue succinyltransferase] S-succinyldihydrolipoyllysine. 2-Oxoglutarate + Thiamin diphosphate <=> 3-Carboxy-1-hydroxypropyl-ThPP + CO2 (R00621, EC 1.2.4.2). Catalysed by multifunctional 2-oxoglutarate metabolism enzyme: K1X41_04735. Then: 3-Carboxy-1-hydroxypropyl-ThPP + Enzyme N6-(lipoyl)lysine <=> [Dihydrolipoyllysine-residue succinyltransferase] S-succinyldihydrolipoyllysine + Thiamin diphosphate (R03316, EC 1.2.4.2). Catalysed by multifunctional 2-oxoglutarate metabolism enzyme: K1X41_04735. Alternatively: 2-Oxoglutarate + Enzyme N6-(lipoyl)lysine <=> [Dihydrolipoyllysine-residue succinyltransferase] S-succinyldihydrolipoyllysine + CO2 (R01700, EC 1.2.4.2). Catalysed by multifunctional 2-oxoglutarate metabolism enzyme: K1X41_04735.
Step 5: [Dihydrolipoyllysine-residue succinyltransferase] S-succinyldihydrolipoyllysine <=> Succinyl-CoA + Enzyme N6-(dihydrolipoyl)lysine. Succinyl-CoA + Enzyme N6-(dihydrolipoyl)lysine <=> CoA + [Dihydrolipoyllysine-residue succinyltransferase] S-succinyldihydrolipoyllysine (R02570, EC 2.3.1.61). Catalysed by multifunctional 2-oxoglutarate metabolism enzyme: K1X41_04735.
Step 6: Enzyme N6-(dihydrolipoyl)lysine <=> Enzyme N6-(lipoyl)lysine. Enzyme N6-(dihydrolipoyl)lysine + NAD+ <=> Enzyme N6-(lipoyl)lysine + NADH + H+ (R07618, EC 1.8.1.4). Catalysed by dihydrolipoyl dehydrogenase: lpdA (K1X41_01245).
Step 7: Succinyl-CoA <=> Succinate. ATP + Succinate + CoA <=> ADP + Orthophosphate + Succinyl-CoA (R00405, EC 6.2.1.5). Catalysed by succinyl-CoA synthetase alpha subunit: sucD (K1X41_13015); succinyl-CoA synthetase beta subunit: sucC (K1X41_13010).
Step 8: Succinate <=> Fumarate. Quinone + Succinate <=> Hydroquinone + Fumarate (R02164, EC 1.3.5.1). Catalysed by succinate dehydrogenase flavoprotein subunit: sdhA (K1X41_11285), K1X41_13660; succinate dehydrogenase iron-sulfur subunit: K1X41_11290; succinate dehydrogenase cytochrome b subunit: sdhC (K1X41_11275); succinate dehydrogenase membrane anchor subunit: K1X41_11280.
Step 9: Fumarate <=> (S)-Malate. Reaction R01082. No gene is listed for this step.
Step 10: (S)-Malate => Oxaloacetate. (S)-Malate + NAD+ <=> Oxaloacetate + NADH + H+ (R00342, EC 1.1.1.37). Catalysed by malate dehydrogenase: K1X41_03595. Alternatively: (S)-Malate + Quinone <=> Oxaloacetate + Hydroquinone (R00361, EC 1.1.5.4). Catalysed by malate dehydrogenase (quinone): mqo (K1X41_05860).

Further reactions
Pyruvate + Thiamin diphosphate => 2-(alpha-Hydroxyethyl)thiamine diphosphate. Pyruvate + Thiamin diphosphate <=> 2-(alpha-Hydroxyethyl)thiamine diphosphate + CO2 (R00014, EC 1.2.4.1). Catalysed by pyruvate dehydrogenase E1 component: aceE (K1X41_01095).
2-(alpha-Hydroxyethyl)thiamine diphosphate + Enzyme N6-(lipoyl)lysine <=> [Dihydrolipoyllysine-residue acetyltransferase] S-acetyldihydrolipoyllysine + Thiamin diphosphate (R03270, EC 1.2.4.1). Catalysed by pyruvate dehydrogenase E1 component: aceE.
Oxaloacetate => Phosphoenolpyruvate. GTP + Oxaloacetate <=> GDP + Phosphoenolpyruvate + CO2 (R00431, EC 4.1.1.32). Catalysed by phosphoenolpyruvate carboxykinase (GTP): K1X41_04575.
Oxaloacetate => Phosphoenolpyruvate. ITP + Oxaloacetate <=> IDP + Phosphoenolpyruvate + CO2 (R00726, EC 4.1.1.32). Catalysed by phosphoenolpyruvate carboxykinase (GTP): K1X41_04575.
Pyruvate => Oxaloacetate. ATP + Pyruvate + HCO3- <=> ADP + Orthophosphate + Oxaloacetate (R00344, EC 6.4.1.1). Catalysed by pyruvate carboxylase: K1X41_02830.

Modules complete in this genome
Citrate cycle, first carbon oxidation, oxaloacetate => 2-oxoglutarate (M00010)
Gluconeogenesis, oxaloacetate => fructose-6P (M00003)
